Pathway: Phosphatidylinositol signaling system - Artemia franciscana
KEGG pathway afra04070
Organism: Artemia franciscana (Eukaryotes > Animals > other Arthropods > Crustaceans)
Projected from a reference pathway through KEGG orthologs, so not all of it need apply to this organism.
Only part of this genome's gene assignments is listed here.
Class: Environmental Information Processing > Signal transduction

## Reactions
* 1D-myo-Inositol 3-phosphate => myo-Inositol. 1D-myo-Inositol 3-phosphate + H2O <=> myo-Inositol + Orthophosphate (R01187, EC 3.1.3.25). Catalysed by myo-inositol-1(or 4)-monophosphatase: 136034090.
* myo-Inositol + CDP-diacylglycerol => 1-Phosphatidyl-D-myo-inositol. CDP-diacylglycerol + myo-Inositol <=> CMP + 1-Phosphatidyl-D-myo-inositol (R01802, EC 2.7.8.11). Catalysed by CDP-diacylglycerol--inositol 3-phosphatidyltransferase: 136036763, 136042330, 136043242, 136043243, 136043526.
* 1-Phosphatidyl-D-myo-inositol => 1,2-Diacyl-sn-glycerol + Inositol 1-phosphate. 1-Phosphatidyl-D-myo-inositol + H2O <=> Inositol 1-phosphate + 1,2-Diacyl-sn-glycerol (R03332, EC 3.1.4.11). Catalysed by phosphatidylinositol phospholipase C, gamma-1: sl (136028227); phosphatidylinositol phospholipase C, beta: 136030571, 136036159, 136039780, 136042137, 136043809.
* Inositol 1-phosphate => myo-Inositol. Inositol 1-phosphate + H2O <=> myo-Inositol + Orthophosphate (R01185, EC 3.1.3.25). Catalysed by myo-inositol-1(or 4)-monophosphatase: 136034090.
* 1,2-Diacyl-sn-glycerol => Phosphatidate. ATP + 1,2-Diacyl-sn-glycerol <=> ADP + Phosphatidate (R02240, EC 2.7.1.107). Catalysed by diacylglycerol kinase (ATP): rdgA (136025260), 136037973, 136040076, 136041512.
* Phosphatidate => CDP-diacylglycerol. CTP + Phosphatidate <=> Diphosphate + CDP-diacylglycerol (R01799, EC 2.7.7.41). Catalysed by phosphatidate cytidylyltransferase: 136032033, 136032431, 136042331.
* 1-Phosphatidyl-D-myo-inositol => 1-Phosphatidyl-1D-myo-inositol 4-phosphate. ATP + 1-Phosphatidyl-D-myo-inositol <=> ADP + 1-Phosphatidyl-1D-myo-inositol 4-phosphate (R03361, EC 2.7.1.67). Catalysed by phosphatidylinositol 4-kinase A: 136025731, Pi4KIIIalpha (136034851); phosphatidylinositol 4-kinase type 2: 136029544, 136029685; phosphatidylinositol 4-kinase B: fwd (136036051).
* 1-Phosphatidyl-1D-myo-inositol 4-phosphate => 1-Phosphatidyl-D-myo-inositol 4,5-bisphosphate. ATP + 1-Phosphatidyl-1D-myo-inositol 4-phosphate <=> ADP + 1-Phosphatidyl-D-myo-inositol 4,5-bisphosphate (R03469, EC 2.7.1.68). Catalysed by 1-phosphatidylinositol-4-phosphate 5-kinase: 136025717, PIP4K (136030192), PIP5K59B (136031315).
* 1-Phosphatidyl-D-myo-inositol 4,5-bisphosphate => D-myo-Inositol 1,4,5-trisphosphate + 1,2-Diacyl-sn-glycerol. 1-Phosphatidyl-D-myo-inositol 4,5-bisphosphate + H2O <=> D-myo-Inositol 1,4,5-trisphosphate + 1,2-Diacyl-sn-glycerol (R03435, EC 3.1.4.11). Catalysed by phosphatidylinositol phospholipase C, gamma-1: sl; phosphatidylinositol phospholipase C, beta: 136030571, 136036159, 136039780, 136042137, 136043809.
* D-myo-Inositol 1,4,5-trisphosphate => 1D-myo-Inositol 1,4-bisphosphate. D-myo-Inositol 1,4,5-trisphosphate + H2O <=> 1D-myo-Inositol 1,4-bisphosphate + Orthophosphate (R03394, EC 3.1.3.56). Catalysed by inositol polyphosphate 5-phosphatase INPP5A: 5PtaseI (136043909).
* 1D-myo-Inositol 1,4-bisphosphate => myo-Inositol 4-phosphate. 1D-myo-Inositol 1,3,4-trisphosphate + H2O <=> D-myo-Inositol 3,4-bisphosphate + Orthophosphate (R03427, EC 3.1.3.57). Catalysed by inositol polyphosphate 1-phosphatase: Ipp (136030186).
* myo-Inositol 4-phosphate => myo-Inositol. myo-Inositol 4-phosphate + H2O <=> myo-Inositol + Orthophosphate (R01186, EC 3.1.3.25). Catalysed by myo-inositol-1(or 4)-monophosphatase: 136034090.
* D-myo-Inositol 1,4,5-trisphosphate => 1D-myo-Inositol 1,3,4,5-tetrakisphosphate. ATP + D-myo-Inositol 1,4,5-trisphosphate <=> ADP + 1D-myo-Inositol 1,3,4,5-tetrakisphosphate (R03433, EC 2.7.1.127). Catalysed by 1D-myo-inositol-triphosphate 3-kinase: 136029185, 136029186, IP3K1 (136033901).
* 1D-myo-Inositol 1,3,4,5-tetrakisphosphate => 1D-myo-Inositol 1,3,4-trisphosphate. 1D-myo-Inositol 1,3,4,5-tetrakisphosphate + H2O <=> 1D-myo-Inositol 1,3,4-trisphosphate + Orthophosphate (R03430, EC 3.1.3.56). Catalysed by inositol polyphosphate 5-phosphatase INPP5A: 5PtaseI.
* 1D-myo-Inositol 1,3,4-trisphosphate => D-myo-Inositol 3,4-bisphosphate. 1D-myo-Inositol 1,4-bisphosphate + H2O <=> myo-Inositol 4-phosphate + Orthophosphate (R03393, EC 3.1.3.57). Catalysed by inositol polyphosphate 1-phosphatase: Ipp.
* 1D-myo-Inositol 1,3,4,6-tetrakisphosphate => 1D-myo-Inositol 1,3,4,5,6-pentakisphosphate. ATP + 1D-myo-Inositol 1,3,4,6-tetrakisphosphate <=> ADP + 1D-myo-Inositol 1,3,4,5,6-pentakisphosphate (R03478, EC 2.7.1.140). Catalysed by inositol-polyphosphate multikinase: Ipk2 (136036276).
* 1D-myo-Inositol 1,3,4,5,6-pentakisphosphate => Phytic acid. Phytic acid + ADP <=> 1D-myo-Inositol 1,3,4,5,6-pentakisphosphate + ATP (R05202, EC 2.7.1.158). Catalysed by inositol-pentakisphosphate 2-kinase: Ipk1 (136027503).
* Phytic acid => 1-Diphosinositol pentakisphosphate. ATP + Phytic acid <=> ADP + 1-Diphosinositol pentakisphosphate (R05799, EC 2.7.4.24). Catalysed by inositol-hexakisphosphate/diphosphoinositol-pentakisphosphate 1-kinase: 136026391, 136039432.
* 1-Diphosinositol pentakisphosphate => 1D-myo-Inositol 1,5-bis(diphosphate) 2,3,4,6-tetrakisphosphate. ATP + 1-Diphosinositol pentakisphosphate <=> ADP + 1D-myo-Inositol 1,5-bis(diphosphate) 2,3,4,6-tetrakisphosphate (R10548, EC 2.7.4.21). Catalysed by inositol-hexakisphosphate 5-kinase: Ip6k (136038945).
* Phytic acid => 5-PP-InsP5. ATP + Phytic acid <=> ADP + 5-PP-InsP5 (R09087, EC 2.7.4.21). Catalysed by inositol-hexakisphosphate 5-kinase: Ip6k.
* 5-PP-InsP5 => 1D-myo-Inositol 1,5-bis(diphosphate) 2,3,4,6-tetrakisphosphate. ATP + 5-PP-InsP5 <=> ADP + 1D-myo-Inositol 1,5-bis(diphosphate) 2,3,4,6-tetrakisphosphate (R08964, EC 2.7.4.24). Catalysed by inositol-hexakisphosphate/diphosphoinositol-pentakisphosphate 1-kinase: 136026391, 136039432.
* 1D-myo-Inositol 1,3,4,5-tetrakisphosphate => 1D-myo-Inositol 1,3,4,5,6-pentakisphosphate. ATP + 1D-myo-Inositol 1,3,4,5-tetrakisphosphate <=> ADP + 1D-myo-Inositol 1,3,4,5,6-pentakisphosphate (R10953, EC 2.7.1.151). Catalysed by inositol-polyphosphate multikinase: Ipk2.
* D-myo-Inositol 1,4,5-trisphosphate => 1D-myo-Inositol 1,4,5,6-tetrakisphosphate. ATP + D-myo-Inositol 1,4,5-trisphosphate <=> ADP + 1D-myo-Inositol 1,4,5,6-tetrakisphosphate (R05800, EC 2.7.1.151). Catalysed by inositol-polyphosphate multikinase: Ipk2.
* 1D-myo-Inositol 1,4,5,6-tetrakisphosphate => 1D-myo-Inositol 1,3,4,5,6-pentakisphosphate. ATP + 1D-myo-Inositol 1,4,5,6-tetrakisphosphate <=> ADP + 1D-myo-Inositol 1,3,4,5,6-pentakisphosphate (R05801, EC 2.7.1.151). Catalysed by inositol-polyphosphate multikinase: Ipk2.
* 1-Phosphatidyl-D-myo-inositol 4,5-bisphosphate => 1-Phosphatidyl-1D-myo-inositol 4-phosphate. 1-Phosphatidyl-D-myo-inositol 4,5-bisphosphate + H2O <=> 1-Phosphatidyl-1D-myo-inositol 4-phosphate + Orthophosphate (R04404, EC 3.1.3.36). Catalysed by inositol polyphosphate 5-phosphatase INPP5B/F: 136026242, 136026247, 136035503, 136037251, 136039403, 136041793; inositol polyphosphate 5-phosphatase INPP5E: INPP5E (136025954); synaptojanin: 136024675, Synj (136035649).
* 1-Phosphatidyl-1D-myo-inositol 4-phosphate => 1-Phosphatidyl-1D-myo-inositol 3,4-bisphosphate. ATP + 1-Phosphatidyl-1D-myo-inositol 4-phosphate <=> ADP + 1-Phosphatidyl-1D-myo-inositol 3,4-bisphosphate (R05795, EC 2.7.1.154). Catalysed by phosphatidylinositol-4-phosphate 3-kinase: Pi3K68D (136036708); phosphoinositide-3-kinase regulatory subunit alpha/beta/delta: 136041104.
* 1-Phosphatidyl-1D-myo-inositol 3-phosphate => 1-Phosphatidyl-D-myo-inositol. 1-Phosphatidyl-1D-myo-inositol 3-phosphate + H2O <=> 1-Phosphatidyl-D-myo-inositol + Orthophosphate (R03363, EC 3.1.3.67). Catalysed by phosphatidylinositol-3,4,5-trisphosphate 3-phosphatase and dual-specificity protein phosphatase PTEN: 136031739, 136031748.
* 1-Phosphatidyl-D-myo-inositol => 1-Phosphatidyl-1D-myo-inositol 3-phosphate. ATP + 1-Phosphatidyl-D-myo-inositol <=> ADP + 1-Phosphatidyl-1D-myo-inositol 3-phosphate (R03362, EC 2.7.1.137, 2.7.1.154). Catalysed by phosphatidylinositol 3-kinase: Pi3K59F (136038667); phosphatidylinositol-4-phosphate 3-kinase: Pi3K68D; phosphoinositide-3-kinase regulatory subunit alpha/beta/delta: 136041104.
* 1-Phosphatidyl-1D-myo-inositol 3-phosphate => 1-Phosphatidyl-1D-myo-inositol 3,5-bisphosphate. ATP + 1-Phosphatidyl-1D-myo-inositol 3-phosphate <=> ADP + 1-Phosphatidyl-1D-myo-inositol 3,5-bisphosphate (R05802, EC 2.7.1.150). Catalysed by 1-phosphatidylinositol-3-phosphate 5-kinase: fab1 (136033882).
* 1-Phosphatidyl-1D-myo-inositol 3,5-bisphosphate => 1-Phosphatidyl-1D-myo-inositol 5-phosphate. 1-Phosphatidyl-1D-myo-inositol 3,5-bisphosphate + H2O <=> 1-Phosphatidyl-1D-myo-inositol 5-phosphate + Orthophosphate (R10928, EC 3.1.3.95). Catalysed by myotubularin-related protein 1/2: mtm (136036453); myotubularin-related protein 6/7/8: Mtmr6 (136037297).
* 1-Phosphatidyl-D-myo-inositol 4,5-bisphosphate => Phosphatidylinositol-3,4,5-trisphosphate. ATP + 1-Phosphatidyl-D-myo-inositol 4,5-bisphosphate <=> ADP + Phosphatidylinositol-3,4,5-trisphosphate (R04545, EC 2.7.1.153). Catalysed by phosphatidylinositol-4,5-bisphosphate 3-kinase catalytic subunit alpha/beta/delta: 136031337, 136032150; phosphoinositide-3-kinase regulatory subunit alpha/beta/delta: 136041104.
* Phosphatidylinositol-3,4,5-trisphosphate => 1-Phosphatidyl-D-myo-inositol 4,5-bisphosphate. Phosphatidylinositol-3,4,5-trisphosphate + H2O <=> 1-Phosphatidyl-D-myo-inositol 4,5-bisphosphate + Orthophosphate (R04513, EC 3.1.3.67). Catalysed by phosphatidylinositol-3,4,5-trisphosphate 3-phosphatase and dual-specificity protein phosphatase PTEN: 136031739, 136031748.
* 1-Phosphatidyl-D-myo-inositol 4,5-bisphosphate => 1-Phosphatidyl-1D-myo-inositol 5-phosphate. 1-Phosphatidyl-D-myo-inositol 4,5-bisphosphate + H2O <=> 1-Phosphatidyl-1D-myo-inositol 5-phosphate + Orthophosphate (R08981, EC 3.1.3.78). Catalysed by phosphatidylinositol-4,5-bisphosphate 4-phosphatase: 136028630, 136034421.
* Phosphatidylinositol-3,4,5-trisphosphate => 1-Phosphatidyl-1D-myo-inositol 3,4-bisphosphate. Phosphatidylinositol-3,4,5-trisphosphate + H2O <=> 1-Phosphatidyl-1D-myo-inositol 3,4-bisphosphate + Orthophosphate (R09827, EC 3.1.3.36). Catalysed by inositol polyphosphate 5-phosphatase INPP5B/F: 136026242, 136026247, 136035503, 136037251, 136039403, 136041793; inositol polyphosphate 5-phosphatase INPP5E: INPP5E; synaptojanin: 136024675, Synj.
* 1-Phosphatidyl-1D-myo-inositol 4-phosphate => 1,2-Diacyl-sn-glycerol + 1D-myo-Inositol 1,4-bisphosphate. 1-Phosphatidyl-1D-myo-inositol 4-phosphate + H2O <=> 1D-myo-Inositol 1,4-bisphosphate + 1,2-Diacyl-sn-glycerol (R10952, EC 3.1.4.11). Catalysed by phosphatidylinositol phospholipase C, gamma-1: sl; phosphatidylinositol phospholipase C, beta: 136030571, 136036159, 136039780, 136042137, 136043809.
* 1-Phosphatidyl-D-myo-inositol => 1-Phosphatidyl-1D-myo-inositol 5-phosphate. ATP + 1-Phosphatidyl-D-myo-inositol <=> ADP + 1-Phosphatidyl-1D-myo-inositol 5-phosphate (R10951, EC 2.7.1.150). Catalysed by 1-phosphatidylinositol-3-phosphate 5-kinase: fab1.

## Other genes on the map
* 136040839: neo-calmodulin-like isoform X1 [K02183]
* 136042005: calmodulin-like protein 4 [K02183]
* Pkc53E (136039963): protein kinase C, brain isozyme-like isoform X1 [K02677; EC 2.7.11.13]
* Itpr (136027136): inositol 1,4,5-triphosphate receptor type 1 [K04958]
* 136033051: inositol monophosphatase 3-like [K15759; EC 3.1.3.7]
